MapMan bin: Lipid metabolism > phytosterol biosynthesis > plant sterol pathway > sterol C-22 desaturase
Species: Brassica rapa
Database: MapMan bin assignment (PLAZA 5.0)
Identifier: 5.5.1.9
Parent bin: Lipid metabolism > phytosterol biosynthesis > plant sterol pathway

Genes assigned to this bin (3):
- BraA04t18146Z
- BraA04t18147Z
- BraA05t20064Z
